aliphatic glucosinolate biosynthesis, side chain elongation cycle in Saccharina japonica
Subsystem of sjapgem S.japonica carotenoid curated, a genome-scale metabolic model of Saccharina japonica. It holds 5 reactions and 1 gene.

1. RXN-18200
   3-[(7'-methylthio)heptyl]malate + NAD+ ⇌ 3-isopropyl-10-(methylthio)-2-oxodecanoate + NADH + H+  (cytosol)
   Genes: SJ21291

2. RXN-18202
   3-[(6'-methylthio)hexyl]malate + NAD+ ⇌ 3-isopropyl-9-(methylthio)-2-oxononanoate + NADH + H+  (cytosol)
   Genes: SJ21291

3. RXN-18204
   3-[(5'-methylthio)pentyl]malate + NAD+ ⇌ 3-isopropyl-8-(methylthio)-2-oxooctanoate + NADH + H+  (cytosol)
   Genes: SJ21291

4. RXN-18206
   3-[(4'-methylthio)butyl]malate + NAD+ ⇌ NADH + H+ + 3-isopropyl-7-(methylthio)-2-oxoheptanoate  (cytosol)
   Genes: SJ21291

5. RXN-18208
   3-[(3'-methylthio)propyl]malate + NAD+ ⇌ 3-isopropyl-6-(methylthio)-2-oxohexanoate + NADH + H+  (cytosol)
   Genes: SJ21291